Glycerophospholipid metabolism - Bordetella trematum
KEGG pathway btrm00564
Organism: Bordetella trematum (Prokaryotes > Bacteria > Betaproteobacteria > Bordetella)
Projected from a reference pathway through KEGG orthologs, so not all of it need apply to this organism.
Only part of this genome's gene assignments is listed here.
Class: Metabolism > Lipid metabolism

Phosphatidylcholine (PC) biosynthesis, PE => PC (module M00091, complete in this genome):
1) Phosphatidylethanolamine => Phosphatidyl-N-methylethanolamine. S-Adenosyl-L-methionine + Phosphatidylethanolamine <=> S-Adenosyl-L-homocysteine + Phosphatidyl-N-methylethanolamine (R02056, EC 2.1.1.17). Catalysed by phosphatidylethanolamine/phosphatidyl-N-methylethanolamine N-methyltransferase: SAMEA390648702326.
2) Phosphatidyl-N-methylethanolamine => Phosphatidyl-N-dimethylethanolamine. S-Adenosyl-L-methionine + Phosphatidyl-N-methylethanolamine <=> S-Adenosyl-L-homocysteine + Phosphatidyl-N-dimethylethanolamine (R03424, EC 2.1.1.71). Catalysed by phosphatidylethanolamine/phosphatidyl-N-methylethanolamine N-methyltransferase: SAMEA390648702326.
3) Phosphatidyl-N-dimethylethanolamine => Phosphatidylcholine. S-Adenosyl-L-methionine + Phosphatidyl-N-dimethylethanolamine <=> S-Adenosyl-L-homocysteine + Phosphatidylcholine (R01320, EC 2.1.1.71). Catalysed by phosphatidylethanolamine/phosphatidyl-N-methylethanolamine N-methyltransferase: SAMEA390648702326.

Phosphatidylethanolamine (PE) biosynthesis, PA => PS => PE (module M00093, complete in this genome):
1) Phosphatidate => CDP-diacylglycerol. CTP + Phosphatidate <=> Diphosphate + CDP-diacylglycerol (R01799, EC 2.7.7.41). Catalysed by phosphatidate cytidylyltransferase: cdsA (SAMEA390648703413).
2) CDP-diacylglycerol => Phosphatidylserine. CDP-diacylglycerol + L-Serine <=> CMP + Phosphatidylserine (R01800, EC 2.7.8.8). Catalysed by CDP-diacylglycerol---serine O-phosphatidyltransferase: pssA (SAMEA390648700208).
3) Phosphatidylserine => Phosphatidylethanolamine. Phosphatidylserine <=> Phosphatidylethanolamine + CO2 (R02055, EC 4.1.1.65). Catalysed by phosphatidylserine decarboxylase: psd (SAMEA390648703220).

Further reactions:
1,2-Diacyl-sn-glycerol => Phosphatidate. ATP + 1,2-Diacyl-sn-glycerol <=> ADP + Phosphatidate (R02240, EC 2.7.1.107). Catalysed by diacylglycerol kinase (ATP): dgkA (SAMEA390648701876).
sn-Glycero-3-phosphocholine => sn-Glycerol 3-phosphate + Choline. sn-Glycero-3-phosphocholine + H2O <=> Choline + sn-Glycerol 3-phosphate (R01030, EC 3.1.4.46). Catalysed by glycerophosphoryl diester phosphodiesterase: ugpQ (SAMEA390648703147).
sn-Glycerol 3-phosphate <=> Glycerone phosphate. sn-Glycerol 3-phosphate + NAD+ <=> Glycerone phosphate + NADH + H+ (R00842, EC 1.1.1.94). Catalysed by glycerol-3-phosphate dehydrogenase (NAD(P)+): gpsA (SAMEA390648701476).
1-Acyl-sn-glycerol 3-phosphate => Phosphatidate. Phosphatidate + CoA <=> 1-Acyl-sn-glycerol 3-phosphate + Acyl-CoA (R02241, EC 2.3.1.51). Catalysed by 1-acyl-sn-glycerol-3-phosphate acyltransferase: plsC_1 (SAMEA390648700464), plsC_2 (SAMEA390648700738).
sn-Glycerol 3-phosphate <=> Glycerone phosphate. sn-Glycerol 3-phosphate + NADP+ <=> Glycerone phosphate + NADPH + H+ (R00844, EC 1.1.1.94). Catalysed by glycerol-3-phosphate dehydrogenase (NAD(P)+): gpsA.
sn-Glycerol 3-phosphate <=> Glycerone phosphate. sn-Glycerol 3-phosphate + FAD <=> Glycerone phosphate + FADH2 (R00848, EC 1.1.5.3). Catalysed by glycerol-3-phosphate dehydrogenase: glpD (SAMEA390648703544).
sn-Glycerol 3-phosphate => 1-Acyl-sn-glycerol 3-phosphate. Acyl phosphate + sn-Glycerol 3-phosphate <=> 1-Acyl-sn-glycerol 3-phosphate + Orthophosphate (R12241, EC 2.3.1.275). Catalysed by acyl phosphate:glycerol-3-phosphate acyltransferase: plsY (SAMEA390648703135).
sn-Glycero-3-phosphoethanolamine => Ethanolamine + sn-Glycerol 3-phosphate. sn-Glycero-3-phosphoethanolamine + H2O <=> Ethanolamine + sn-Glycerol 3-phosphate (R01470, EC 3.1.4.46). Catalysed by glycerophosphoryl diester phosphodiesterase: ugpQ.
CDP-diacylglycerol => Phosphatidylglycerophosphate. CDP-diacylglycerol + sn-Glycerol 3-phosphate <=> CMP + Phosphatidylglycerophosphate (R01801, EC 2.7.8.5). Catalysed by CDP-diacylglycerol---glycerol-3-phosphate 3-phosphatidyltransferase: pgsA (SAMEA390648704152).
Phosphatidylglycerophosphate => Phosphatidylglycerol. Phosphatidylglycerophosphate + H2O <=> Phosphatidylglycerol + Orthophosphate (R02029, EC 3.1.3.27). Catalysed by phosphatidylglycerophosphatase A: pgpA (SAMEA390648701872).
Phosphatidylglycerol => Cardiolipin. Phosphatidylglycerol + Phosphatidylethanolamine <=> Cardiolipin + Ethanolamine (R11062, EC 2.7.8.-). Catalysed by cardiolipin synthase C: cls_2 (SAMEA390648701544).

Modules complete in this genome:
Phosphatidylcholine (PC) biosynthesis, PE => PC (M00091)
Phosphatidylethanolamine (PE) biosynthesis, PA => PS => PE (M00093)
